Pathway: Nucleotide excision repair - Streptomyces flavofungini
KEGG pathway sfp03420
Organism: Streptomyces flavofungini (Prokaryotes > Bacteria > Actinomycetota > Streptomyces)
The steps and any description are KEGG's general ones. This genome's genes are matched to them by orthology.
Class: Genetic Information Processing > Replication and repair

Genes
* mfd (QUY26_23575): transcription-repair coupling factor [K03723; EC 5.6.2.4]
* QUY26_04300: excinuclease ABC subunit UvrA [K03701]
* uvrA (QUY26_30545): excinuclease ABC subunit UvrA [K03701]
* uvrB (QUY26_30495): excinuclease ABC subunit UvrB [K03702]
* uvrC (QUY26_30590): excinuclease ABC subunit UvrC [K03703]
* QUY26_12700: ATP-dependent DNA helicase UvrD2 [K03657; EC 5.6.2.4]
* QUY26_12760: UvrD-helicase domain-containing protein [K03657; EC 5.6.2.4]
* pcrA (QUY26_14985): DNA helicase PcrA [K03657; EC 5.6.2.4]
* polA (QUY26_30230): DNA polymerase I [K02335; EC 2.7.7.7]
* ligA (QUY26_11005): NAD-dependent DNA ligase LigA [K01972; EC 6.5.1.2]
* QUY26_21985: DEAD/DEAH box helicase [K10843; EC 5.6.2.4]
